Organism: Methyloceanibacter methanicus. Proteins placed by automatic annotation (unreviewed entries).

Other members. Genes: acpP (AUC68_13600, A0A1E3W583)

Pathway: KDO(2)-lipid A biosynthesis (glycolipid biosynthesis) in Methyloceanibacter methanicus.
